Organism: Fimbriimonas ginsengisoli Gsoil 348 GSoil 348, genome GCF_000724625.1 (Other_Bacteria); 10 of 12 orthologous groups of one pathway present.

- ModA, ABC-type molybdate transport system, periplasmic component (COG0725): OP10G_RS23745 (WP_144240936.1, 355 aa)
- ModB, ABC-type molybdate transport system, permease component (COG4149): OP10G_RS01350 (WP_025227687.1, 275 aa)
- MoaA, GTP 3',8-cyclase MoaA (COG2896; EC 4.1.99.22): OP10G_RS18470 (WP_025228955.1, 357 aa)
  GTP + AH2 + S-adenosyl-L-methionine = (8S)-3',8-cyclo-7,8-dihydroguanosine 5'-triphosphate + 5'-deoxyadenosine + L-methionine + A + H(+)
- MoaC, Molybdenum cofactor biosynthesis enzyme MoaC (COG0315; EC 4.6.1.17): OP10G_RS18465 (WP_025228956.1, 152 aa)
  (8S)-3',8-cyclo-7,8-dihydroguanosine 5'-triphosphate = cyclic pyranopterin phosphate + diphosphate
- MoaE, Molybdopterin synthase catalytic subunit MoaE (COG0314; EC 2.8.1.12): OP10G_RS12800 (WP_025225488.1, 140 aa)
  2 [molybdopterin-synthase sulfur-carrier protein]-C-terminal-Gly-aminoethanethioate + cyclic pyranopterin phosphate + H2O = molybdopterin + 2 [molybdopterin-synthase sulfur-carrier protein]-C-terminal Gly-Gly + 2 H(+)
- MoaD, Molybdopterin synthase sulfur carrier subunit MoaD (COG1977; EC 2.8.1.12): OP10G_RS12805 (WP_025225487.1, 80 aa)
  2 [molybdopterin-synthase sulfur-carrier protein]-C-terminal-Gly-aminoethanethioate + cyclic pyranopterin phosphate + H2O = molybdopterin + 2 [molybdopterin-synthase sulfur-carrier protein]-C-terminal Gly-Gly + 2 H(+)
- MobA, Molybdopterin-guanine dinucleotide biosynthesis protein A (COG0746; EC 2.7.7.77): OP10G_RS11645 (WP_025225712.1, 189 aa)
  Mo-molybdopterin + GTP + H(+) = Mo-molybdopterin guanine dinucleotide + diphosphate
- ThiF, Molybdopterin biosynthesis adenylyltransferase (COG0476; EC 2.7.7.80): OP10G_RS07485 (WP_227625081.1, 369 aa)
  [molybdopterin-synthase sulfur-carrier protein]-C-terminal Gly-Gly + ATP + H(+) = [molybdopterin-synthase sulfur-carrier protein]-C-terminal Gly-Gly-AMP + diphosphate
- MoeA, Molybdopterin Mo-transferase (COG0303; EC 2.10.1.1): OP10G_RS11650 (WP_025225711.1, 392 aa)
  adenylyl-molybdopterin + molybdate = Mo-molybdopterin + AMP + H(+)
- MoaB, Molybdopterin adenylyltransferase MoaB/MogA (COG0521; EC 2.7.7.75): OP10G_RS07290 (WP_038472735.1, 158 aa)
  molybdopterin + ATP + H(+) = adenylyl-molybdopterin + diphosphate
Not found in this genome: ModC (COG4148), MobB (COG1763)

Pathway or system: Molybdopterin biosynthesis.
